# Caffeine metabolism - Ictalurus furcatus (blue catfish)
KEGG pathway ifu00232
Organism: Ictalurus furcatus (blue catfish) (Eukaryotes > Animals > Fishes > Siluriformes)
Derived from the reference map by orthology, which does not show that the pathway is active here.
Class: Metabolism > Biosynthesis of other secondary metabolites

Reactions:
1-Methylxanthine => 1-Methyluric acid. 1-Methylxanthine + H2O + Oxygen <=> 1-Methyluric acid + Hydrogen peroxide (R07942, EC 1.17.3.2). Catalysed by xanthine dehydrogenase/oxidase: xdh (128612543).
1,3,7-Trimethyluric acid => 3,6,8-Trimethylallantoin. 1,3,7-Trimethyluric acid + Oxygen + 2 H2O <=> 3,6,8-Trimethylallantoin + CO2 + Hydrogen peroxide (R07981, EC 1.7.3.3). Catalysed by urate oxidase: uox (128614030).
1,7-Dimethylxanthine <=> 5-Acetylamino-6-formylamino-3-methyluracil (R07940, EC 2.3.1.5). Catalysed by arylamine N-acetyltransferase: 128602852, 128602853, 128602855.
1,7-Dimethylxanthine => 1,7-Dimethyluric acid. 1,7-Dimethylxanthine + Oxygen + H2O <=> 1,7-Dimethyluric acid + Hydrogen peroxide (R07977, EC 1.17.3.2). Catalysed by xanthine dehydrogenase/oxidase: xdh.
Theobromine => 3,7-Dimethyluric acid. Theobromine + H2O + Oxygen <=> 3,7-Dimethyluric acid + Hydrogen peroxide (R07978, EC 1.17.3.2). Catalysed by xanthine dehydrogenase/oxidase: xdh.
7-Methylxanthine => 7-Methyluric acid. 7-Methylxanthine + Oxygen + H2O <=> 7-Methyluric acid + Hydrogen peroxide (R07979, EC 1.17.3.2). Catalysed by xanthine dehydrogenase/oxidase: xdh.
